L-phenylalanine biosynthesis in Leptospira congkakensis

Class: Amino-acid biosynthesis. Proteins placed by automatic annotation (unreviewed entries).

Sub-pathway: phenylpyruvate from prephenate
Step 1 of 1: prephenate dehydratase (EC 4.2.1.51); chorismate mutase (EC 5.4.99.5). Genes: pheA (EHQ69_00945, A0A4Z1ABJ1)
  prephenate + H(+) = 3-phenylpyruvate + CO2 + H2O [RHEA:21648]
  chorismate = prephenate [RHEA:13897]
